Pathway: Mitophagy - animal - Uloborus diversus
KEGG pathway udv04137
Organism: Uloborus diversus (Eukaryotes > Animals > other Arthropods > Chelicerates)
Projected from a reference pathway through KEGG orthologs, so not all of it need apply to this organism.
Only part of this genome's gene assignments is listed here.
Class: Cellular Processes > Transport and catabolism

Interactions and regulation (reference wiring, genes placed by orthology)
  Key: -> activation, -| inhibition, => induced expression, =| repressed expression, --- binding, -+- dissociation, ..> indirect effect, -/- lost interaction, ... state change.
  129219626 [AMFR]/129220234 [AMFR] -> the complex of RpS27A group (RpS27A, 129227851 [RP-L40e], 129227852 [RP-L40e], 129235237 [UBB_C]) + Marf group (Marf, Miro, Tom70, 129217467 [FKBP8]) (ubiquitination)
  Smurf -> the complex of RpS27A group + Marf group (ubiquitination)
  129233229 [MARCH5] -> the complex of RpS27A group + Marf group (ubiquitination)
  the complex of Tom40 + Tom70 -> 129230318 [SIAH1]; 129216911 [ARIH1]/129227312 [ARIH1]; Atg6
  the complex of Tom40 + Tom70 -> 129227433 [PARK2]/129227651 [PARK2] (phosphorylation)
  129216911 [ARIH1]/129227312 [ARIH1] -> the complex of RpS27A group + Marf group (ubiquitination)
  129230318 [SIAH1] -> the complex of RpS27A group + Marf group (ubiquitination)
  129227433 [PARK2]/129227651 [PARK2] -> the complex of RpS27A group + Marf group (ubiquitination)
  129227433 [PARK2]/129227651 [PARK2] -| Marf
  Marf --- Opa1
  HUWE1 -> the complex of RpS27A group + Marf group (ubiquitination)
  Mul1 -> the complex of RpS27A group + Marf group (ubiquitination)
  IKKepsilon -> 129220268 [SQSTM1]; 129224765 [OPTN] (phosphorylation)
  129220268 [SQSTM1] --- 129226127 [MAP1LC]/129235311 [MAP1LC]
  129224765 [OPTN] --- 129226127 [MAP1LC]/129235311 [MAP1LC]
  129223312 [USP8] -> 129227433 [PARK2]/129227651 [PARK2]
  Usp30 -| Marf group
  Marf group --- 129220268 [SQSTM1]; 129224765 [OPTN]
  CkIIalpha/CkIIbeta -| 129231274 [FUNDC1] (phosphorylation)
  129231274 [FUNDC1] --- 129226127 [MAP1LC]/129235311 [MAP1LC]
  Src64B -| 129231274 [FUNDC1] (phosphorylation)
  129220629 [PGAM5]/129227680 [PGAM5]/129234026 [PGAM5] -| 129231274 [FUNDC1] (dephosphorylation)
  BNIP3 --- 129226127 [MAP1LC]/129235311 [MAP1LC]
  Ras85D/Ras64B -> 129221151 [HIF1A] (indirect effect)
  129221151 [HIF1A] => BNIP3
  129234479 [JNK]/129235249 [JNK] -> 129221401 [JUN]/129225693 [JUN] (phosphorylation)
  129217467 [FKBP8] --- 129226127 [MAP1LC]/129235311 [MAP1LC]
  Mul1 --- 129226127 [MAP1LC]/129235311 [MAP1LC]
  129227640 [SAM50] --- 129226127 [MAP1LC]/129235311 [MAP1LC]
  Phb2 --- 129226127 [MAP1LC]/129235311 [MAP1LC]
  129220439 [MTX] --- 129226127 [MAP1LC]/129235311 [MAP1LC]
  Ccz1 -> Rab7/129220469 [RAB7A]
  129227433 [PARK2]/129227651 [PARK2] -> 129220177 [TFE3] (indirect effect)
  129234076 [FIS1] -> Tbc1d15-17
  Tbc1d15-17 -> Rab7/129220469 [RAB7A]

Genes
  129227851: ubiquitin-60S ribosomal protein L40 [K02927]
  129227852: ubiquitin-60S ribosomal protein L40 [K02927]
  RpS27A (129225167): ubiquitin-40S ribosomal protein S27a [K02977]
  CkIIalpha (129224673): casein kinase II subunit alpha [K03097; EC 2.7.11.1]
  CkIIbeta (129225765): casein kinase II subunit beta [K03115]
  eIF2alpha (129225275): eukaryotic translation initiation factor 2 subunit 1-like [K03237]
  129233145: eukaryotic translation initiation factor 2 subunit 1-like [K03237]
  129233790: eukaryotic translation initiation factor 2 subunit 1-like [K03237]
  129234080: eukaryotic translation initiation factor 2 subunit 1-like [K03237]
  129234479: stress-activated protein kinase JNK-like [K04440; EC 2.7.11.24]
  129235249: stress-activated protein kinase JNK-like [K04440; EC 2.7.11.24]
  129221401: transcription factor Jun-like [K04448]
  129225693: transcription factor Jun-like [K04448]
  129229375: cellular tumor antigen p53-like [K04451]
  129230379: cellular tumor antigen p53-like [K04451]
  129230318: E3 ubiquitin-protein ligase SIAH1-like [K04506; EC 2.3.2.27]
  129227433: E3 ubiquitin-protein ligase parkin-like [K04556; EC 2.3.2.31]
  129227651: E3 ubiquitin-protein ligase parkin-like [K04556; EC 2.3.2.31]
  Smurf (129228272): E3 ubiquitin-protein ligase SMURF2-like [K04678; EC 2.3.2.26]
  IKKepsilon (129221909): serine/threonine-protein kinase TBK1-like [K05410; EC 2.7.11.10]
  Src64B (129225436): tyrosine-protein kinase SRK3-like isoform X1 [K05704; EC 2.7.10.2]
  Marf (129221632): mitofusin 2 [K06030; EC 3.6.5.-]
  129227640: outer membrane protein insertion porin family [K07277]
  Ras85D (129217731): GTPase HRas [K07827]
  Ras64B (129231847): ras-like protein 2 [K07830]
  Miro (129230609): mitochondrial Rho GTPase 1 [K07870; EC 3.6.5.-]
  129226663: ras-related protein Rab-5B-like [K07888]
  129220469: ras-related protein Rab-7a-like [K07897; EC 3.6.5.2]
  Rab7 (129231332): ras-related protein rab7 [K07897; EC 3.6.5.2]
  129221151: hypoxia-inducible factor 1-alpha-like isoform X1 [K08268]
  Atg6 (129219959): beclin-1-like [K08334]
  129235237: ubiquitin B/C [K08770]
  129220177: transcription factor E3-like [K09105]
  129219778: forkhead box protein O-like [K09408]
  129217467: peptidyl-prolyl cis-trans isomerase FKBP8-like [K09574; EC 5.2.1.8]
  129226127: microtubule-associated proteins 1A/1B light chain 3A-like [K10435]
  129235311: microtubule-associated proteins 1A/1B light chain 3A-like [K10435]
  HUWE1 (129218399): E3 ubiquitin-protein ligase HUWE1-like [K10592; EC 2.3.2.26]
  129219626: E3 ubiquitin-protein ligase AMFR-like [K10636; EC 2.3.2.36]
  129220234: E3 ubiquitin-protein ligase AMFR-like [K10636; EC 2.3.2.36]
  129233229: E3 ubiquitin-protein ligase MARCHF5-like [K10660; EC 2.3.2.27]
  Tom40 (129225607): mitochondrial import receptor subunit TOM40 [K11518]
  129223312: ubiquitin carboxyl-terminal hydrolase 8-like [K11839; EC 3.4.19.12]
  Usp30 (129234491): ubiquitin carboxyl-terminal hydrolase 30-like [K11851; EC 3.4.19.12]
  129216911: E3 ubiquitin-protein ligase arih1-like [K11968; EC 2.3.2.31]
  129227312: E3 ubiquitin-protein ligase arih1l-like [K11968; EC 2.3.2.31]
  TER94 (129228126): transitional endoplasmic reticulum ATPase [K13525]
  129220268: sequestosome-1-like [K14381]
  BNIP3 (129219223): BCL2/adenovirus E1B 19 kDa protein-interacting protein 3-like [K15464]
  129220629: serine/threonine-protein phosphatase PGAM5, mitochondrial-like [K15637; EC 3.1.3.16]
  129227680: serine/threonine-protein phosphatase PGAM5, mitochondrial-like [K15637; EC 3.1.3.16]
  129234026: serine/threonine-protein phosphatase PGAM5, mitochondrial-like [K15637; EC 3.1.3.16]
  Mul1 (129220310): mitochondrial ubiquitin ligase activator of nfkb 1-like [K15688; EC 2.3.2.27]
  Opa1 (129227051): dynamin-like 120 kDa protein, mitochondrial isoform X1 [K17079; EC 3.6.5.5]
  Phb2 (129222013): prohibitin 2 [K17081]
  Tom70 (129227281): mitochondrial import receptor subunit TOM70 [K17768]
  129220439: metaxin-2-like [K17776]
  Atg9 (129223317): autophagy-related protein 9A-like [K17907]
  129234076: mitochondrial fission 1 protein-like [K17969]
  129231274: FUN14 domain-containing protein 1 [K17986]
  129224765: optineurin-like [K19946]
  Tbc1d15-17 (129229335): TBC1 domain family member 15 [K20168]
  Ccz1 (129223925): vacuolar fusion protein CCZ1, animal type [K27045]
